Organism: Flavobacterium pectinovorum. Proteins placed by automatic annotation (unreviewed entries).

Sub-pathway: phenylpyruvate from prephenate
Step 1 of 1: prephenate dehydratase (EC 4.2.1.51). Genes: EAH81_15415 (A0A502EP46)
  prephenate + H(+) = 3-phenylpyruvate + CO2 + H2O [RHEA:21648]

Pathway: L-phenylalanine biosynthesis (amino-acid biosynthesis) in Flavobacterium pectinovorum.
